Sphingolipid metabolism in Hortaea werneckii EXF-2000

Class: Lipid metabolism. Proteins placed by automatic annotation (unreviewed entries).

Member: sphingolipid 4-desaturase (EC 1.14.19.17). Genes: BTJ68_15530 (A0A1Z5SLH3), BTJ68_04685 (A0A1Z5THT8)
  an N-acylsphinganine + 2 Fe(II)-[cytochrome b5] + O2 + 2 H(+) = an N-acylsphing-4-enine + 2 Fe(III)-[cytochrome b5] + 2 H2O [RHEA:46544]
Other members. Genes: BTJ68_09376 (A0A1Z5T3P7), BTJ68_03155 (A0A1Z5TM94), BTJ68_01108 (A0A1Z5TSL8), BTJ68_00855 (A0A1Z5TT25)
